Organism: Zea mays

Receptors in cell-cell communication lists:
- A0A1D6IW80: listed by PlantPhoneDB; from orthologs
- A0A1D6IW81: listed by PlantPhoneDB; from orthologs
- A0A1D6IW82: listed by PlantPhoneDB; from orthologs
- A0A1D6IW89: listed by PlantPhoneDB; from orthologs
- A0A1D6MXH5: listed by PlantPhoneDB; from orthologs
- A0A1D6MXH7: listed by PlantPhoneDB; from orthologs
- A0A3L6FKS9: listed by PlantPhoneDB; from orthologs
- A0A3L6G9L6: listed by PlantPhoneDB; from orthologs
- B6UC56: listed by PlantPhoneDB; from orthologs
- LOC103640949: listed by PlantPhoneDB; from orthologs
- LOC103650566: listed by PlantPhoneDB; from orthologs

Ligand: B6TGD8